# Carbohydrate metabolism > oxidative pentose phosphate pathway > oxidative phase

Organism: Allium sativum
Source: MapMan bin assignment (PLAZA 5.0)

Carbohydrate metabolism > oxidative pentose phosphate pathway > oxidative phase > glucose-6-phosphate dehydrogenase (7):
- Asa0G04313
- Asa0G04314
- Asa2G02813
- Asa2G05077
- Asa2G06935
- Asa5G01517
- Asa7G04395

Carbohydrate metabolism > oxidative pentose phosphate pathway > oxidative phase > 6-phosphogluconolactonase (8):
Asa0G03271, Asa8G00231, Asa5G03597, Asa6G02172, Asa2G02149, Asa2G02148, Asa2G02986, Asa4G01517

Carbohydrate metabolism > oxidative pentose phosphate pathway > oxidative phase > 6-phosphogluconate dehydrogenase (2):
- Asa5G01703
- Asa6G02624

Identifier: 3.9.1
Parent bin: Carbohydrate metabolism > oxidative pentose phosphate pathway
Child terms with annotated genes: Carbohydrate metabolism > oxidative pentose phosphate pathway > oxidative phase > glucose-6-phosphate dehydrogenase (7); Carbohydrate metabolism > oxidative pentose phosphate pathway > oxidative phase > 6-phosphogluconolactonase (8); Carbohydrate metabolism > oxidative pentose phosphate pathway > oxidative phase > 6-phosphogluconate dehydrogenase (2)
